A KEGG organism pathway
Organism: Varroa jacobsoni (Eukaryotes > Animals > other Arthropods > Chelicerates)
The steps and any description are KEGG's general ones. This genome's genes are matched to them by orthology.

[Interactions and regulation (reference wiring, genes placed by orthology)]
- raptor binds mTor.
- mTor binds Lst8.
- The complex of raptor + mTor + Lst8 inhibits the complex of Atg1 + Atg13 + Atg101 by phosphorylation.
- The complex of raptor + mTor + Lst8 activates Tap42.
- Tap42 activates mts.
- mts inhibits the complex of Atg1 + Atg13 + Atg101 by dephosphorylation.
- Atg1 activates Atg13.
- Atg13 binds Atg101.
- Pi3K59F activates 1-Phosphatidyl-D-myo-inositol by phosphorylation.
- Atg10 activates Atg12.
- Atg5 binds Atg12.
- Atg16 binds the complex of Atg12 + Atg5.
- The complex of Atg16 + Atg12 + Atg5 indirectly activates 111262906 [GABARAP].
- The complex of Atg16 + Atg12 + Atg5 activates Atg3.
- Atg3 activates 111262906 [GABARAP].
- Atg4b/Atg4a activates 111262906 [GABARAP].
- Atg4b/Atg4a inhibits the complex of 111262906 [GABARAP] + Phosphatidylethanolamine.
- Atg7 activates Atg12 and 111262906 [GABARAP].

[Genes]
- raptor (111271908): regulatory-associated protein of mTOR-like isoform X1 [K07204]
- mTor (111258678): serine/threonine-protein kinase mTOR-like [K07203; EC 2.7.11.1]
- Lst8 (111261798): target of rapamycin complex subunit lst8-like [K08266]
- Atg1 (111272071): serine/threonine-protein kinase unc-51-like [K08269; EC 2.7.11.1]
- Atg13 (111265621): autophagy-related protein 13-like isoform X1 [K08331]
- Atg101 (111260843): autophagy-related protein 101-like [K19730]
- Tap42 (111266571): immunoglobulin-binding protein 1b-like isoform X1 [K17606]
- mts (111263445): serine/threonine-protein phosphatase 2A catalytic subunit beta isoform [K04382; EC 3.1.3.16]
- Atg9 (111268953): autophagy-related protein 9A-like isoform X1 [K17907]
- Atg2 (111265284): autophagy-related protein 2 homolog B-like [K17906]
- Atg18a (111263084): WD repeat domain phosphoinositide-interacting protein 2-like isoform X1 [K17908]
- Atg6 (111271992): beclin-1-like [K08334]
- Pi3K59F (111260050): phosphatidylinositol 3-kinase catalytic subunit type 3-like [K00914; EC 2.7.1.137]
- Vps15 (111262180): phosphoinositide 3-kinase regulatory subunit 4-like isoform X1 [K08333; EC 2.7.11.1]
- Atg12 (111270894): ubiquitin-like protein ATG12 [K08336]
- Atg5 (111261321): autophagy protein 5-like [K08339]
- Atg16 (111259640): autophagy-related protein 16-1-like isoform X1 [K17890]
- Atg7 (111269656): ubiquitin-like modifier-activating enzyme ATG7 isoform X1 [K08337]
- Atg10 (111270995): ubiquitin-like-conjugating enzyme ATG10 [K17888]
- Atg3 (111262937): ubiquitin-like-conjugating enzyme ATG3 [K08343]
- 111262906: gamma-aminobutyric acid receptor-associated protein-like [K08341]
- Atg4b (111260196): cysteine protease ATG4D-like isoform X1 [K08342; EC 3.4.22.-]
- Atg4a (111267077): cysteine protease ATG4B-like [K08342; EC 3.4.22.-]

The pathway described above: Autophagy - other - Varroa jacobsoni
KEGG pathway vja04136
Class: Cellular Processes > Transport and catabolism
